L-lysine degradation via saccharopine pathway in Marinobacter vinifirmus

Class: Amino-acid degradation. Proteins placed by automatic annotation (unreviewed entries).

Sub-pathway: glutaryl-CoA from L-lysine
Step 6 of 6: dihydrolipoyllysine-residue succinyltransferase (EC 2.3.1.61). Genes: B9Q17_17745 (A0A259W0F9)
  N(6)-[(R)-dihydrolipoyl]-L-lysyl-[protein] + succinyl-CoA = N(6)-[(R)-S(8)-succinyldihydrolipoyl]-L-lysyl-[protein] + CoA [RHEA:15213]
